L-proline degradation into L-glutamate in Microcebus murinus

Class: Amino-acid degradation. Proteins placed by automatic annotation (unreviewed entries).

Sub-pathway: L-glutamate from L-proline
Step 2 of 2: L-glutamate gamma-semialdehyde dehydrogenase (EC 1.2.1.88). Genes: ALDH4A1 (A0A8C5UYJ0)
  L-glutamate 5-semialdehyde + NAD(+) + H2O = L-glutamate + NADH + 2 H(+) [RHEA:30235]
